Organism: Ananas comosus
Source: MapMan bin assignment (PLAZA 5.0)

Component RPL3 (2):
LOC109716065, Aco011284

Component RPL10a (2):
Aco001928, Aco021569

Component RPL11 (1):
- Aco012755

Component RPL12 (2):
- LOC109708180 (60S ribosomal protein L12-1)
- LOC109713591 (60S ribosomal protein L12-1-like)

Component RPL13 (1):
Aco016001

Component RPL13a (2):
- LOC109715862 (60S ribosomal protein L13a-4-like)
- LOC109719853 (60S ribosomal protein L13a-1)

Component RPL14 (3):
Aco008963 Aco010121 Aco022852

Component RPL15 (3):
Aco011696, Aco012829, Aco017958

Component RPL17 (3):
Aco006647, Aco023421, Aco022864

Component RPL18 (2):
Aco002479, Aco021526

Component RPL18a (4):
- Aco010155
- LOC109717803 (60S ribosomal protein L18a)
- LOC109706931 (60S ribosomal protein L18a-2-like)
- LOC109721940 (60S ribosomal protein L18a-2-like)

Component RPL4 (1):
Aco008829

Component RPL19 (3):
LOC109720051 Aco001839 Aco002495

Component RPL21 (2):
- LOC109727671 (60S ribosomal protein L21-1-like)
- LOC109703557 (60S ribosomal protein L21-1)

Component RPL22 (2):
- LOC109709645 (60S ribosomal protein L22-2-like)
- LOC109723707 (60S ribosomal protein L22-2-like)

Component RPL23 (2):
Aco010148, Aco014590

Component RPL23a (2):
- LOC109720078 (60S ribosomal protein L23A-like)
- LOC109724425 (60S ribosomal protein L23A)

Component RPL24 (1):
Aco012082

Component RPL26 (3):
- LOC109723073 (60S ribosomal protein L26-1-like)
- Aco017063
- Aco031867

Component RPL27 (1):
- Aco004436

Component RPL27a (2):
LOC109721604, LOC109723169

Component RPL28 (1):
LOC109717420

Component RPL29 (1):
- Aco009048

Component RPL30 (3):
- LOC109719832 (60S ribosomal protein L30)
- Aco006262
- Aco007195

Component RPL31 (3):
Aco000781, Aco003148, Aco017106

Component RPL32 (1):
- Aco004554

Component RPL34 (4):
- Aco002876
- Aco013251
- Aco001110
- LOC109725363 (60S ribosomal protein L34-like)

Component RPL35 (3):
Aco001497 Aco010989 Aco017667

Component RPL35a (2):
LOC109722503, Aco025131

Component RPL36 (3):
Aco014191, Aco015461, LOC109717923

Component RPL36a (4):
- Aco009062
- Aco013955
- Aco014503
- Aco025897

Component RPL37 (4):
- Aco006944
- Aco010150
- Aco010582
- Aco019742

Component RPL6 (2):
LOC109725419, LOC109711586

Component RPL37a (2):
- Aco000001
- Aco006731

Component RPL38 (3):
Aco011389, Aco013555, Aco031702

Component RPL39 (4):
- Aco027576
- Aco016899
- Aco008193
- Aco018160

Component RPL41 (2):
- Aco005050
- Aco007449

Component RPP0 (2):
- LOC109720381 (60S acidic ribosomal protein P0)
- Aco008419

Component RPP1 (3):
Aco020065, Aco021462, Aco026501

Component RPP2 (2):
LOC109726474, LOC109716980

Component RPP3 (2):
Aco026142 LOC109723617

Component RPL7 (5):
- Aco006542
- Aco007496
- Aco029319
- LOC109719959 (60S ribosomal protein L7-2-like)
- LOC109725268 (60S ribosomal protein L7-4-like)

Component RPL7a (2):
Aco004620, Aco006661

Component RPL8 (3):
Aco015512, LOC109714354, LOC109720729

Component RPL9 (1):
Aco017490

Component RPL10 (3):
Aco030837 Aco018664 LOC109728371

MapMan bin: Protein biosynthesis > ribosome biogenesis > large ribosomal subunit (LSU) > LSU proteome
Identifier: 17.1.2.1
Parent bin: Protein biosynthesis > ribosome biogenesis > large ribosomal subunit (LSU)
Child terms with annotated genes: Protein biosynthesis > ribosome biogenesis > large ribosomal subunit (LSU) > LSU proteome > component RPL3 (2); Protein biosynthesis > ribosome biogenesis > large ribosomal subunit (LSU) > LSU proteome > component RPL10a (2); Protein biosynthesis > ribosome biogenesis > large ribosomal subunit (LSU) > LSU proteome > component RPL11 (1); Protein biosynthesis > ribosome biogenesis > large ribosomal subunit (LSU) > LSU proteome > component RPL12 (2); Protein biosynthesis > ribosome biogenesis > large ribosomal subunit (LSU) > LSU proteome > component RPL13 (1); Protein biosynthesis > ribosome biogenesis > large ribosomal subunit (LSU) > LSU proteome > component RPL13a (2); Protein biosynthesis > ribosome biogenesis > large ribosomal subunit (LSU) > LSU proteome > component RPL14 (3); Protein biosynthesis > ribosome biogenesis > large ribosomal subunit (LSU) > LSU proteome > component RPL15 (3); Protein biosynthesis > ribosome biogenesis > large ribosomal subunit (LSU) > LSU proteome > component RPL17 (3); Protein biosynthesis > ribosome biogenesis > large ribosomal subunit (LSU) > LSU proteome > component RPL18 (2); Protein biosynthesis > ribosome biogenesis > large ribosomal subunit (LSU) > LSU proteome > component RPL18a (4); Protein biosynthesis > ribosome biogenesis > large ribosomal subunit (LSU) > LSU proteome > component RPL4 (1); Protein biosynthesis > ribosome biogenesis > large ribosomal subunit (LSU) > LSU proteome > component RPL19 (3); Protein biosynthesis > ribosome biogenesis > large ribosomal subunit (LSU) > LSU proteome > component RPL21 (2); Protein biosynthesis > ribosome biogenesis > large ribosomal subunit (LSU) > LSU proteome > component RPL22 (2); Protein biosynthesis > ribosome biogenesis > large ribosomal subunit (LSU) > LSU proteome > component RPL23 (2); Protein biosynthesis > ribosome biogenesis > large ribosomal subunit (LSU) > LSU proteome > component RPL23a (2); Protein biosynthesis > ribosome biogenesis > large ribosomal subunit (LSU) > LSU proteome > component RPL24 (1); Protein biosynthesis > ribosome biogenesis > large ribosomal subunit (LSU) > LSU proteome > component RPL26 (3); Protein biosynthesis > ribosome biogenesis > large ribosomal subunit (LSU) > LSU proteome > component RPL27 (1); Protein biosynthesis > ribosome biogenesis > large ribosomal subunit (LSU) > LSU proteome > component RPL27a (2); Protein biosynthesis > ribosome biogenesis > large ribosomal subunit (LSU) > LSU proteome > component RPL28 (1); Protein biosynthesis > ribosome biogenesis > large ribosomal subunit (LSU) > LSU proteome > component RPL29 (1); Protein biosynthesis > ribosome biogenesis > large ribosomal subunit (LSU) > LSU proteome > component RPL30 (3); Protein biosynthesis > ribosome biogenesis > large ribosomal subunit (LSU) > LSU proteome > component RPL31 (3); Protein biosynthesis > ribosome biogenesis > large ribosomal subunit (LSU) > LSU proteome > component RPL32 (1); Protein biosynthesis > ribosome biogenesis > large ribosomal subunit (LSU) > LSU proteome > component RPL34 (4); Protein biosynthesis > ribosome biogenesis > large ribosomal subunit (LSU) > LSU proteome > component RPL35 (3); Protein biosynthesis > ribosome biogenesis > large ribosomal subunit (LSU) > LSU proteome > component RPL35a (2); Protein biosynthesis > ribosome biogenesis > large ribosomal subunit (LSU) > LSU proteome > component RPL36 (3); Protein biosynthesis > ribosome biogenesis > large ribosomal subunit (LSU) > LSU proteome > component RPL36a (4); Protein biosynthesis > ribosome biogenesis > large ribosomal subunit (LSU) > LSU proteome > component RPL37 (4); Protein biosynthesis > ribosome biogenesis > large ribosomal subunit (LSU) > LSU proteome > component RPL6 (2); Protein biosynthesis > ribosome biogenesis > large ribosomal subunit (LSU) > LSU proteome > component RPL37a (2); Protein biosynthesis > ribosome biogenesis > large ribosomal subunit (LSU) > LSU proteome > component RPL38 (3); Protein biosynthesis > ribosome biogenesis > large ribosomal subunit (LSU) > LSU proteome > component RPL39 (4); Protein biosynthesis > ribosome biogenesis > large ribosomal subunit (LSU) > LSU proteome > component RPL41 (2); Protein biosynthesis > ribosome biogenesis > large ribosomal subunit (LSU) > LSU proteome > component RPP0 (2); Protein biosynthesis > ribosome biogenesis > large ribosomal subunit (LSU) > LSU proteome > component RPP1 (3); Protein biosynthesis > ribosome biogenesis > large ribosomal subunit (LSU) > LSU proteome > component RPP2 (2); Protein biosynthesis > ribosome biogenesis > large ribosomal subunit (LSU) > LSU proteome > component RPP3 (2); Protein biosynthesis > ribosome biogenesis > large ribosomal subunit (LSU) > LSU proteome > component RPL7 (5); Protein biosynthesis > ribosome biogenesis > large ribosomal subunit (LSU) > LSU proteome > component RPL7a (2); Protein biosynthesis > ribosome biogenesis > large ribosomal subunit (LSU) > LSU proteome > component RPL8 (3); Protein biosynthesis > ribosome biogenesis > large ribosomal subunit (LSU) > LSU proteome > component RPL9 (1); Protein biosynthesis > ribosome biogenesis > large ribosomal subunit (LSU) > LSU proteome > component RPL10 (3)
